Organism: Malaciobacter mytili LMG 24559, genome GCF_003346775.1 (Campylobacterota); 2 of 46 orthologous groups of one pathway present.

- Cas1, CRISPR-Cas system-associated integrase Cas1 (COG1518): AMYT_RS09070 (WP_114842231.1, 314 aa)
- Cas9, CRISPR-Cas system type-II protein Cas9 (COG3513): AMYT_RS09065 (WP_114842230.1, 1144 aa)
Not found in this genome: Cas3 (COG1203), Csm5 (COG1332), Cmr4 (COG1336), Csm3 (COG1337), Cas2 (COG1343), Cas10 (COG1353), Cmr1 (COG1367), Csm2 (COG1421), Cas4 (COG1468), Csx1 (COG1517), Csm4 (COG1567), Cas6 (COG1583), Cmr6 (COG1604), Cas5 (COG1688), Cmr3 (COG1769), Cas7 (COG1857), Cas3 (COG2254), Cmr5 (COG3337), Csa3 (COG3415), Cas7 (COG3649), Csm6 (COG4006), Cas4 (COG4343), Cas6a (COG5551), Cas10d (COG5930), Cas12a (COG5931), Cas3f (COG5932), Cas5f (COG5933), Cas6e (COG5934), Cas6f (COG5935), Cas7f (COG5936), Cas8a4 (COG5937), Cas8b1 (COG5938), Cas8b2 (COG5939), Cas8b3 (COG5940), Cas8c (COG5941), Cas8e (COG5942), Cas8f (COG5943), Cas8g1 (COG5944), Csb1gr7 (COG5945), Csb5gr5 (COG5946), Csc1gr5 (COG5947), Csc2gr7 (COG5948), Cse2gr11 (COG5949), Csx10gr5 (COG5950)

Pathway or system: CRISPR-Cas system.
